# Peptidoglycan biosynthesis - Bosea sp. PAMC 26642
KEGG pathway bop00550
Organism: Bosea sp. PAMC 26642 (Prokaryotes > Bacteria > Alphaproteobacteria > Allobosea)
The steps and any description are KEGG's general ones. This genome's genes are matched to them by orthology.
Class: Metabolism > Glycan biosynthesis and metabolism

Peptidoglycan is a macromolecule made of long aminosugar strands cross-linked by short peptides. It forms the cell wall in bacteria surrounding the cytoplasmic membrane. The glycan strands are typically comprised of repeating N-acetylglucosamine (GlcNAc) and N-acetylmuramic acid (MurNAc) disaccharides. Each MurNAc is linked to a peptide of three to five amino acid residues. Disaccharide subunits are first assembled on the cytoplasmic side of the bacterial membrane on a polyisoprenoid anchor (lipid I and II). Polymerization of disaccharide subunits by transglycosylases and cross-linking of glycan strands by transpeptidases occur on the other side of the membrane. Bacterial cell wall biosynthesis inhibitors form a major class of antibiotics.

Reactions
UDP-N-acetyl-alpha-D-glucosamine => UDP-N-acetyl-3-(1-carboxyvinyl)-D-glucosamine. Phosphoenolpyruvate + UDP-N-acetyl-alpha-D-glucosamine <=> UDP-N-acetyl-3-(1-carboxyvinyl)-D-glucosamine + Orthophosphate (R00660, EC 2.5.1.7). Catalysed by UDP-N-acetylglucosamine 1-carboxyvinyltransferase: AXW83_25875.
UDP-N-acetyl-3-(1-carboxyvinyl)-D-glucosamine => UDP-N-acetylmuramate. UDP-N-acetylmuramate + NAD+ <=> UDP-N-acetyl-3-(1-carboxyvinyl)-D-glucosamine + NADH + H+ (R03191, EC 1.3.1.98). Catalysed by UDP-N-acetylmuramate dehydrogenase: AXW83_10375.
UDP-N-acetylmuramate => UDP-N-acetylmuramoyl-L-alanine. ATP + UDP-N-acetylmuramate + L-Alanine <=> ADP + Orthophosphate + UDP-N-acetylmuramoyl-L-alanine (R03193, EC 6.3.2.8). Catalysed by UDP-N-acetylmuramate--alanine ligase: murC (AXW83_10380).
UDP-N-acetylmuramoyl-L-alanine => UDP-N-acetylmuramoyl-L-alanyl-D-glutamate. ATP + UDP-N-acetylmuramoyl-L-alanine + D-Glutamate <=> ADP + Orthophosphate + UDP-N-acetylmuramoyl-L-alanyl-D-glutamate (R02783, EC 6.3.2.9). Catalysed by UDP-N-acetylmuramoylalanine--D-glutamate ligase: murD (AXW83_10400).
UDP-N-acetylmuramoyl-L-alanyl-gamma-D-glutamyl-L-lysine + D-Alanyl-D-alanine => UDPMurNAc(oyl-L-Ala-D-gamma-Glu-L-Lys-D-Ala-D-Ala). ATP + UDP-N-acetylmuramoyl-L-alanyl-gamma-D-glutamyl-L-lysine + D-Alanyl-D-alanine <=> ADP + Orthophosphate + UDPMurNAc(oyl-L-Ala-D-gamma-Glu-L-Lys-D-Ala-D-Ala) (R04573, EC 6.3.2.10). Catalysed by UDP-N-acetylmuramoyl-tripeptide--D-alanyl-D-alanine ligase: AXW83_10410.
UDPMurNAc(oyl-L-Ala-D-gamma-Glu-L-Lys-D-Ala-D-Ala) + di-trans,poly-cis-Undecaprenyl phosphate => MurAc(oyl-L-Ala-D-gamma-Glu-L-Lys-D-Ala-D-Ala)-diphospho-undecaprenol. UDPMurNAc(oyl-L-Ala-D-gamma-Glu-L-Lys-D-Ala-D-Ala) + di-trans,poly-cis-Undecaprenyl phosphate <=> UMP + MurAc(oyl-L-Ala-D-gamma-Glu-L-Lys-D-Ala-D-Ala)-diphospho-undecaprenol (R05629, EC 2.7.8.13). Catalysed by phospho-N-acetylmuramoyl-pentapeptide-transferase: mraY (AXW83_10405).
MurAc(oyl-L-Ala-D-gamma-Glu-L-Lys-D-Ala-D-Ala)-diphospho-undecaprenol => Undecaprenyl-diphospho-N-acetylmuramoyl-(N-acetylglucosamine)-L-alanyl-gamma-D-glutamyl-L-lysyl-D-alanyl-D-alanine. MurAc(oyl-L-Ala-D-gamma-Glu-L-Lys-D-Ala-D-Ala)-diphospho-undecaprenol + UDP-N-acetyl-alpha-D-glucosamine <=> Undecaprenyl-diphospho-N-acetylmuramoyl-(N-acetylglucosamine)-L-alanyl-gamma-D-glutamyl-L-lysyl-D-alanyl-D-alanine + UDP (R05662, EC 2.4.1.227). Catalysed by UDP-N-acetylglucosamine--N-acetylmuramyl-(pentapeptide) pyrophosphoryl-undecaprenol N-acetylglucosamine transferase: AXW83_10385.
UDP-N-acetylmuramoyl-L-alanyl-D-glutamate => UDP-N-acetylmuramoyl-L-alanyl-gamma-D-glutamyl-meso-2,6-diaminopimelate. ATP + UDP-N-acetylmuramoyl-L-alanyl-D-glutamate + meso-2,6-Diaminoheptanedioate <=> ADP + Orthophosphate + UDP-N-acetylmuramoyl-L-alanyl-gamma-D-glutamyl-meso-2,6-diaminopimelate (R02788, EC 6.3.2.13). Catalysed by UDP-N-acetylmuramoyl-L-alanyl-D-glutamate--2,6-diaminopimelate ligase: AXW83_10415.
UDP-N-acetylmuramoyl-L-alanyl-gamma-D-glutamyl-meso-2,6-diaminopimelate + D-Alanyl-D-alanine => UDP-N-acetylmuramoyl-L-alanyl-D-glutamyl-6-carboxy-L-lysyl-D-alanyl-D-alanine. ATP + UDP-N-acetylmuramoyl-L-alanyl-gamma-D-glutamyl-meso-2,6-diaminopimelate + D-Alanyl-D-alanine <=> ADP + Orthophosphate + UDP-N-acetylmuramoyl-L-alanyl-D-glutamyl-6-carboxy-L-lysyl-D-alanyl-D-alanine (R04617, EC 6.3.2.10). Catalysed by UDP-N-acetylmuramoyl-tripeptide--D-alanyl-D-alanine ligase: AXW83_10410.
UDP-N-acetylmuramoyl-L-alanyl-D-glutamyl-6-carboxy-L-lysyl-D-alanyl-D-alanine + di-trans,poly-cis-Undecaprenyl phosphate => Undecaprenyl-diphospho-N-acetylmuramoyl-L-alanyl-D-glutamyl-meso-2,6-diaminopimeloyl-D-alanyl-D-alanine. UDP-N-acetylmuramoyl-L-alanyl-D-glutamyl-6-carboxy-L-lysyl-D-alanyl-D-alanine + di-trans,poly-cis-Undecaprenyl phosphate <=> UMP + Undecaprenyl-diphospho-N-acetylmuramoyl-L-alanyl-D-glutamyl-meso-2,6-diaminopimeloyl-D-alanyl-D-alanine (R05630, EC 2.7.8.13). Catalysed by phospho-N-acetylmuramoyl-pentapeptide-transferase: mraY.
Undecaprenyl-diphospho-N-acetylmuramoyl-L-alanyl-D-glutamyl-meso-2,6-diaminopimeloyl-D-alanyl-D-alanine => Undecaprenyl-diphospho-N-acetylmuramoyl-(N-acetylglucosamine)-L-alanyl-D-glutamyl-meso-2,6-diaminopimeloyl-D-alanyl-D-alanine. Undecaprenyl-diphospho-N-acetylmuramoyl-L-alanyl-D-glutamyl-meso-2,6-diaminopimeloyl-D-alanyl-D-alanine + UDP-N-acetyl-alpha-D-glucosamine <=> Undecaprenyl-diphospho-N-acetylmuramoyl-(N-acetylglucosamine)-L-alanyl-D-glutamyl-meso-2,6-diaminopimeloyl-D-alanyl-D-alanine + UDP (R05032, EC 2.4.1.227). Catalysed by UDP-N-acetylglucosamine--N-acetylmuramyl-(pentapeptide) pyrophosphoryl-undecaprenol N-acetylglucosamine transferase: AXW83_10385.
UDP-N-acetyl-3-(1-carboxyvinyl)-D-glucosamine => UDP-N-acetylmuramate. UDP-N-acetylmuramate + NADP+ <=> UDP-N-acetyl-3-(1-carboxyvinyl)-D-glucosamine + NADPH + H+ (R03192, EC 1.3.1.98). Catalysed by UDP-N-acetylmuramate dehydrogenase: AXW83_10375.
D-Alanine <=> D-Alanyl-D-alanine. ATP + 2 D-Alanine <=> ADP + Orthophosphate + D-Alanyl-D-alanine (R01150, EC 6.3.2.4). Catalysed by D-alanine-D-alanine ligase: AXW83_13865, AXW83_10360.
trans,trans-Farnesyl diphosphate => di-trans,poly-cis-Undecaprenyl diphosphate. trans,trans-Farnesyl diphosphate + 8 Isopentenyl diphosphate <=> di-trans,poly-cis-Undecaprenyl diphosphate + 8 Diphosphate (R06447, EC 2.5.1.31). Catalysed by undecaprenyl diphosphate synthase: AXW83_07090.
di-trans,poly-cis-Undecaprenyl diphosphate => di-trans,poly-cis-Undecaprenyl phosphate. di-trans,poly-cis-Undecaprenyl diphosphate + H2O <=> di-trans,poly-cis-Undecaprenyl phosphate + Orthophosphate (R05627, EC 3.6.1.27). Catalysed by undecaprenyl-diphosphatase: AXW83_21700; undecaprenyl-diphosphatase: AXW83_26035.

Other genes on the map
AXW83_16290: monofunctional biosynthetic peptidoglycan transglycosylase [K03814; EC 2.4.99.28]
AXW83_00990: penicillin-binding protein [K05366; EC 2.4.99.28, 3.4.16.4]
AXW83_08070: penicillin-binding protein [K05366; EC 2.4.99.28, 3.4.16.4]
AXW83_20680: penicillin-binding protein [K05366; EC 2.4.99.28, 3.4.16.4]
AXW83_14405: penicillin-binding protein 1C [K05367; EC 2.4.99.28]
AXW83_10420: penicillin-binding protein [K03587; EC 3.4.16.4]
AXW83_07420: D-alanyl-D-alanine carboxypeptidase [K07258; EC 3.4.16.4]

Compounds on the reference map, across all species
UDP-N-acetyl-alpha-D-glucosamine; D-Alanine; trans,trans-Farnesyl diphosphate; UDP-N-acetylmuramoyl-L-alanyl-D-glutamate; D-Alanyl-D-alanine; UDP-N-acetylmuramate; UDP-N-acetylmuramoyl-L-alanine; di-trans,poly-cis-Undecaprenyl diphosphate; UDP-N-acetyl-3-(1-carboxyvinyl)-D-glucosamine; UDPMurNAc(oyl-L-Ala-D-gamma-Glu-L-Lys-D-Ala-D-Ala); MurAc(oyl-L-Ala-D-gamma-Glu-L-Lys-D-Ala-D-Ala)-diphospho-undecaprenol; UDP-N-acetylmuramoyl-L-alanyl-gamma-D-glutamyl-meso-2,6-diaminopimelate; UDP-N-acetylmuramoyl-L-alanyl-D-glutamyl-6-carboxy-L-lysyl-D-alanyl-D-alanine; UDP-N-acetylmuramoyl-L-alanyl-gamma-D-glutamyl-L-lysine; Undecaprenyl-diphospho-N-acetylmuramoyl-(N-acetylglucosamine)-L-alanyl-gamma-D-glutamyl-L-lysyl-D-alanyl-D-alanine; Undecaprenyl-diphospho-N-acetylmuramoyl-(N-acetylglucosamine)-L-alanyl-D-isoglutaminyl-L-lysyl-D-alanyl-D-alanine; Undecaprenyl-diphospho-N-acetylmuramoyl-(N-acetylglucosamine)-L-alanyl-D-isoglutaminyl-L-lysyl-(glycyl)5-D-alanyl-D-alanine; Crosslinked peptidoglycan; Undecaprenyl-diphospho-N-acetylmuramoyl-L-alanyl-D-glutamyl-meso-2,6-diaminopimeloyl-D-alanyl-D-alanine; Undecaprenyl-diphospho-N-acetylmuramoyl-(N-acetylglucosamine)-L-alanyl-D-glutamyl-meso-2,6-diaminopimeloyl-D-alanyl-D-alanine; Undecaprenyl-diphospho-N-acetylmuramoyl-(N-acetylglucosamine)-L-alanyl-D-isoglutaminyl-L-lysyl-(glycyl)-D-alanyl-D-alanine; Undecaprenyl-diphospho-N-acetylmuramoyl-(N-acetylglucosamine)-L-alanyl-D-isoglutaminyl-L-lysyl-(glycyl)3-D-alanyl-D-alanine; Undecaprenyl-diphospho-N-acetylmuramoyl-(N-acetylglucosamine)-L-alanyl-gamma-D-glutamyl-L-lysyl-(L-alanyl-L-alanyl)-D-alanyl-D-alanine; Undecaprenyl-diphospho-N-acetylmuramoyl-(N-acetylglucosamine)-L-alanyl-gamma-D-glutamyl-L-lysyl-(L-alanyl)-D-alanyl-D-alanine; di-trans,poly-cis-Undecaprenyl phosphate; di-trans,poly-cis-Undecaprenol; UDP-N-acetyl-alpha-D-muramoyl-L-alanyl-L-glutamate

Related pathways
D-Amino acid metabolism; Amino sugar and nucleotide sugar metabolism; Terpenoid backbone biosynthesis
